A KEGG organism pathway
Organism: Streptomyces seoulensis (Prokaryotes > Bacteria > Actinomycetota > Streptomyces)
Projected from a reference pathway through KEGG orthologs, so not all of it need apply to this organism.

Reactions
- Adipate semialdehyde => Adipate. Adipate semialdehyde + NADP+ + H2O <=> Adipate + NADPH + H+ (R05099, EC 1.2.1.4). Catalysed by NADP-dependent aldehyde dehydrogenase: D0Z67_06320.
- 5-Carboxy-2-pentenoyl-CoA => (3S)-3-Hydroxyadipyl-CoA. 5-Carboxy-2-pentenoyl-CoA + H2O <=> (3S)-3-Hydroxyadipyl-CoA (R06942, EC 4.2.1.17). Catalysed by enoyl-CoA hydratase: D0Z67_20435; 3-hydroxyacyl-CoA dehydrogenase / enoyl-CoA hydratase / 3-hydroxybutyryl-CoA epimerase: D0Z67_24630.
- (3S)-3-Hydroxyadipyl-CoA => 3-Oxoadipyl-CoA. (3S)-3-Hydroxyadipyl-CoA + NAD+ <=> 3-Oxoadipyl-CoA + NADH + H+ (R06941, EC 1.1.1.35). Catalysed by 3-hydroxyacyl-CoA dehydrogenase / enoyl-CoA hydratase / 3-hydroxybutyryl-CoA epimerase: D0Z67_24630.

Name of this pathway: Caprolactam degradation - Streptomyces seoulensis
KEGG pathway sseo00930
Class: Metabolism > Xenobiotics biodegradation and metabolism
